Upstream protein: Ar
Organism: Mus musculus (translated from human by orthology)
Modification: phosphorylation
Evidence: text mining, prediction, high-throughput screens or automatic expansion of pathway diagrams; not curated as such by hand; the effect may be indirect
Protein name: Androgen receptor

Proteins and sites reported downstream:
1. App: Thr668 [REACH; PMID 27838449]; Thr743 [REACH; PMID 27838449]
2. Ar: Ser217 [REACH; PMID 22986532]
3. Chek1: Ser317 [REACH; PMID 32459662]
4. Egfr: Tyr1069 [Sparser; PMID 31601007]
5. Epha2: Ser898 [REACH; PMID 28957431]
6. Esr1: Ser122 [REACH; PMID 26487496]
7. Stat3: Tyr704 [Sparser; PMID 12695539]; Tyr705 [Sparser; PMID 12695539]
8. Tp53: Ser18 [REACH; PMID 29383186]
9. Trhr: Ser355 [Sparser; PMID 20345371]
10. Trp53: Ser18 [REACH; PMID 29383186]